Regulon: BES1 targets
Species: Arabidopsis thaliana
Database: PlantRegMap
Transcription factor gene: AT1G19350

Targets with a motif in open or footprinted chromatin (1038):
UGT85A2, RLP29, AT1G74450, AT5G46420, PUP16, AT5G61830, AT5G13100, AT1G47970, AT3G60340, GSTU9, AT3G15280, AT2G01920, ALDH6B2, AT5G25100, DIN11, AT1G19000, HVA22K, AT3G12502, AT5G52990, AT4G12005, BETA-OHASE 2, AT3G14870, AT1G33170, CAC1, ARP8,
BMY3, HRB1, PRIN2, AT2G47350, AT2G37240, PRR7, EXO70H4, AT3G54500, NAP1;4, AT5G16090, AT1G74448, PAP18, ERF4, RGP1, AT3G15534, AT3G06760, AIRP2, PRR9, AT1G26690, AT3G59670, AT1G31710, RDM1, AT3G52230, AT2G18240, AT3G15640,
AT1G67300, AT1G27000, AT3G20720, AT3G21781, MYB34, DWF5, AT4G37480, ANTR2, AT2G42975, AT1G19140, AT1G12250, NAC019, AT1G01830, AT1G53163, AT4G18230, MAPKKK16, ARP5, TBL11, AT1G09870, CYP707A1, ACT12, AT5G48385, SKP2A, NF-YC10, AT3G51470,
SYP43, AT5G03140, AT5G06980, AT1G55140, AT2G45910, AT4G01880, AT1G75140, FLA10, SK21, AT3G09595, HSFA2, PRA8, AT1G49610, SMO2-1, XT2, ATOEP16-2, AT2G36630, IRX9-L, RTFL15, CBL9, AT5G09995, AT1G27700, AT1G03070, PRN, AT5G49435,
AT5G01881, AT5G04885, AT1G14345, AT3G48070, WRKY2, AT4G38060, AT1G21680, AT3G60540, GolS3, FHL, RDR6, SMO2-2, OPT3, CIB1, AT5G18920, WNK6, AT5G63640, AT5G17190, AT3G18215, AT5G61345, AT3G08640, TOM5, AT4G23103, AT3G60910, AT4G40011,
AT3G59500, AT4G26770, AT3G62940, AT3G03626, BEH4, RVE1, RAP2.6, RHC1A, AT4G35589, AT1G71350, AT5G44283, AT4G15140, AT3G02390, AT5G25240, AT1G52220, AT5G61820, AT4G16970, SDR5, TBP2, ALDH3I1, AT3G12390, AT2G39240, SDS, AT3G22670, ftsh10,
AT2G39270, AT4G32440, AT5G49100, TZP, SS1, PEX11E, WRKY51, AT1G07985, FBP, CLS, PAKRP1, DAN1, HEMD, SKIP16, ABCG25, AT3G62110, AT5G15265, NF-YB2, SKIP2, ICK1, AT5G47180, AT1G31410, AT5G43260, PP2-B15, ANNAT1,
JAZ7, PAO2, MUR3, AT4G01575, AT3G09620, AT5G24980, AT4G23050, AT1G08170, BEE1, SWI1, APPR6, AT1G67310, AT1G79630, TOPP3, PI4K GAMMA 4, ABCG7, AT2G26511, HSFA1E, TPPE, GBSS1, FdC2, MAPKKK19, MKK5, AT2G35680, TET4,
CBF4, AT1G12160, XERO1, AT1G19310, ZF14, LETM1, AT5G52820, SLD1, NF-YB3, AT3G60690, HSC70-1, TSPO, AT1G69460, AT3G55240, OEP6, AT5G65300, WIN1, PSBTN, SUC1, AT4G11985, AT1G19660, AT4G09500, HTB4, EDM2, AT4G16380,
p24delta5, ABCF1, IMPA-9, AT3G13130, CYCB2;3, AT4G25580, AT5G14011, CKB2, AT1G24320, AMSH2, ATMAK3, AT3G26750, AT5G52420, AAE17, BZIP60, AT5G59080, AT1G05340, AT2G02410, AT2G32020, AT5G28262, GBF2, AT5G64430, AT3G10260, ATTPPA, ARF16,
AT3G49820, AT2G44660, AT3G56370, ESE1, AT1G75460, RHA2B, BGAL16, AT5G65920, AT3G21215, BIM2, AT4G23490, AT3G13740, AT4G00810, HCF136, GLYR1, AT1G62863, AT5G13400, AT5G42960, EDA9, AT5G21960, FDH, AT4G30240, AT4G16650, AT4G05070, ELF5A-3,
AT1G24530, AT1G04900, HIS1-3, SPD1, AT1G79090, AT1G06620, AT2G46640, OHP2, SS4, AT5G52070, AT4G19550, AT1G56130, NOXY2, AT1G02700, MTM1, AT5G22730, AT3G11770, DGK1, AT1G80865, AT2G38610, AT4G01865, AT4G14310, ICME-LIKE2, MIPS1, AT1G29785,
LHCA2, LIF2, AT5G60930, AT3G26000, PSB29, AT1G20180, AT2G18090, SIP2, AT3G03160, AT2G16245, AT4G14805, SDH2-3, SYP23, ROPGEF1, ARPC3, AT1G03520, AT4G14315, NF-YB8, AT5G60940, AT1G22850, AT3G10250, MT1A, AT2G14800, TIM9, SCL8,
MYB12, SUC5, WIP1, AT3G50860, SRS, AT5G57785, AT1G65690, TBL2, HY2, FBH3, AGP2, AT2G20480, AT1G70650, AT4G31080, AT4G16155, AT5G16060, AT3G56330, AT4G07408, AT5G26200, BOA, ERD9, AT2G46787, AT4G34035, RH20, GSTL3,
ATAF2, KINESIN-12B, EMB1303, AT1G27330, BUB3.1, AT2G36571, AT5G65850, AT2G43945, AT4G28290, HVA22D, AT1G64142, MC7, AT3G58640, AT3G53380, AT5G11420, AT1G29060, RAB6A, AT1G07470, AT5G47920, APC3, AT4G30310, NAC069, FD4, AT5G63700, DFR,
XTH7, CYP83A1, AT4G15470, AT1G19210, AT2G31130, AT2G21130, NOL, Lhca6, AT4G37850, AtLEA4-1, ftsh4, AT2G37480, AT1G77420, AT4G21926, CAP1, BUG22, AT4G26910, AT1G67792, CRT1b, MAN7, AT1G09665, AT3G19035, AT5G66053, CRL, AT3G07250,
AT4G25260, NF-YC2, ENOC, PK1, AT5G49120, UGT85A1, AT3G53040, AT1G22600, SLK1, AQI, AT3G02480, AT3G62120, AT2G21300, PUB29, SIR, PSB28, AT2G04100, I-2, WIP2, AT1G19970, AT1G19650, FEI1, IRX14, AT3G13980, PARC6,
G2484-1, AT2G38025, AT5G13240, PAA2, CYTC-2, AT5G54970, PRF3, AT1G15320, AT2G42940, LpxA, AT5G57310, CGLD27, scpl16, AT3G48820, AT2G47390, AT3G05700, AT2G38740, AtS40-3, GT72B1, OTLD1, CSLA03, AT3G05160, AT4G39404, AT1G23070, AT2G42920,
AT1G33600, PER1, PSAH2, IRX14-L, SP1L4, AT1G19070, AT1G70480, AT5G43100, AT4G16660, FBW2, GRF5, AT5G67220, PTF1, FBS3, AT3G21320, TRFL6, AT4G02005, AT3G02468, PQL3, MKK10, AT5G05480, LOG6, AT1G74929, AT1G72020, AT3G26910,
AT5G52815, AT1G29310, GIF3, AT4G25672, AT2G42950, AT2G32415, DAR6, NOP10, bZIP5, NHX3, AT5G57790, AT5G11700, AT5G48675, AT3G56010, AT4G21020, AT4G12130, AT1G11960, RPE, LHCA1, RAD23A, AT5G48655, BBX27, AT5G18180, AT1G15290, RKD5,
AT1G01500, AT4G35110, UGT85A7, GPX8, GFAT, AT3G18210, PDC2, AT1G74840, AT1G21975, GBF1, ACYB-2, ORA47, AT2G36632, AT3G62260, AT5G11090, AT3G16010, TRFL5, AT5G37350, cPT1, NodGS, COR413-PM1, AT1G22860, AT4G01883, ALG3, PSAE-1,
SD3, AT2G43140, AT5G64710, LBD4, AT3G48510, AT1G15740, CAMBP25, TMAC2, dNK, PSBO1, ROC1, AT4G13590, SOS5, AT2G22530, AT4G16490, AT2G38820, AT2G29070, AT3G46450, VHA-E3, AT2G38660, AT1G77660, AT1G71080, AT5G60000, UGT76E1, AT4G31310,
AT4G00840, DGR2, SAUR36, HMGB4, AT5G67140, AT1G54500, AT2G38905, TDP1, PEX22, CRD1, AT1G69470, PSY1, AT5G01850, MFP1, AT1G18900, EPC1, AT2G36030, AT1G10590, UPL4, NAC102, PSAE-2, ERF8, PID, TTN10, LPPgamma,
AT1G77270, AT2G45720, AT1G77370, AT5G64180, CPL2, AT2G21510, AT5G04460, AT2G45300, SAG20, AGD6, AT1G76220, MDAR1, AT1G20110, SCPL49, AT3G54940, AT5G47550, SAMDC, AT1G53560, AT1G54200, AT2G42750, XBAT33, NIT1, MGP2, CPA, AIR12,
AT4G35850, AT4G33980, AT4G05071, SCAMP2, AT5G19100, CHY1, NF-YA9, ITPK1, RBCS3B, AT2G34620, RAD23C, AT5G15820, NAC014, BAM2, AT3G45230, TBL22, SKP2B, AT5G64170, UGT85A5, AT1G48120, JAZ3, AT3G57470, AT5G26680, AT1G67856, AT5G50361,
G3Pp4, LGT8, AT3G53170, AT5G02430, AT3G11930, AT1G77800, BEH2, AT5G39520, CRF3, AT1G56165, AT1G68110, AT3G09500, AT3G04860, TOZ, AT1G52800, AT3G04560, AT1G63720, AT4G33540, PUM5, U49.1, AT5G18910, AT3G53830, AT3G48830, AT4G25670, CDPK6,
CHR4, AT1G07500, RBL, AT1G02670, AT3G60897, AT1G72030, AT5G16800, PDIL1-3, AT5G16120, FED A, PIRL9, AT1G60200, PHR1, AT1G64140, AT4G00030, AT1G79100, AT3G05260, AT1G21790, MIOX1, ERF11, CRY3, GLX1, PSAH-1, NET3C, AT1G80120,
BT1, AT5G53570, ABCG1, AT1G12130, AT4G38950, AOX1A, RNEE/G, AT4G31070, AT5G11620, AT2G14850, AT1G77260, AT3G27809, AT3G09670, AT5G04920, CP12-1, BAT5, KIN2, KUP5, CBF1, GAUT7, TXND9, AT1G24330, PP2-A15, AT2G31010, AT3G59490,
PLL4, SIG4, AT1G64470, U3B, AT1G52347, AT5G43770, AT1G14010, AT3G07185, AT1G05030, AT1G68440, SS3, MIR777, APT5, AT3G07180, CALS5, AT2G43018, AT2G23110, BTS, RPL23AA, AT2G34450, GEX2, CDF2, AT3G12010, SIZ1, AT5G49152,
AT3G60286, VPS41, AT2G37478, AT5G48610, MCM8, SBE2.1, RING1A, FD1, AT1G71090, AT2G19320, MSRB1, AT5G56960, VRN5, AT3G48030, PSB27, AT5G07810, AT5G10080, CSLG2, AT5G43830, AT1G77655, UGP1, AT5G08680, GB1, GATA1, AT1G25240,
AT5G10070, AT4G00700, AT4G16190, AT1G04560, TOPP7, AT5G52980, AT2G46000, DHAR3, PSRP4, POD1, AT4G03200, HIPP27, AT4G33467, CYCT1;2, HAC12, AT3G15290, AT5G46417, AT2G34460, Fes1B, AT5G24970, AT1G51400, AT3G18950, TFIIIA, RTFL17, AT5G58930,
AT2G40120, YSL6, Cpn60beta3, RKP, AT3G44160, AT5G55860, AT3G46540, SDF2, AT1G78995, NUDX14, UGT73B4, MIPS2, AT3G17250, AT5G61530, AT4G16500, SEC, AT2G22241, YLMG2, ABCE3, AT5G03285, AT1G72250, YSL7, AT3G08762, AT2G41312, CAX7,
LCD1, EMB3101, AT5G08110, AT3G54130, AT5G65840, AT1G18460, AT2G46930, MTACP-1, ATAF1, AT3G55780, SIP3, AT1G20100, ABCF2, AT1G79300, DFB, AT2G17350, RD20, AAE13, AT3G53600, APRL4, RHL41, NUDX19, CH1, AT1G03050, CYP707A3,
FEI2, PBRP, TUA4, AAE3, ADK, SFH12, ZAT, EDL3, AT4G24350, AT2G45685, AK-HSDH I, AT2G02160, SIB2, BAG7, S6K2, AT5G24830, COL5, AT1G32410, PP2CG1, AT3G60966, TIFY7, AT1G67700, SCPL43, CAC3, PNC2,
AT3G49810, NCED3, AT5G08050, AT4G01860, AT1G15330, AT1G21770, AT3G48390, SAMTL, NP3, AT1G64150, LGT9, AT1G12150, SNRK2.7, AT1G19490, AT5G50360, AT5G66800, AT5G53220, AT3G11415, DREB2B, BAM1, AT3G63233, AT2G17360, UVI4-LIKE, RAP2.10, CCA1,
TIC, AT1G64618, ABCD1, AT2G46170, AT3G61080, NAC032, ST2A, AT1G48953, PLS, Hrd1B, AT5G17262, AT1G69480, AT3G50751, PIL6, AT4G29930, PDX1.2, AT1G02660, AT1G26771, AT1G07590, AT5G54520, AT3G03150, AT4G02120, UBC16, AT5G07730, WRKY12,
AT5G16420, AT5G44590, PHB5, AT1G44080, ASB1, AT4G34540, AT5G55670, AT2G14870, AT3G56580, AT2G36895, AT3G50800, AT5G59900, AT3G54804, AT1G55265, AT2G35820, AT5G27970, RGP2, AK-HSDH II, AT1G71710, AT5G15570, AT5G25990, TPPH, AT3G52220, MAP65-2, OCT5,
NF-YA1, AT5G57610, AT3G49510, AT5G56990, AT2G39260, MTP11, MIR164c, PUB26, AT5G19120, AT3G48660, SWN, AT5G37340, AT4G17560, AT4G39838, AT4G14900, PFA-DSP3, AT5G07315, PHYB, NFU1, AT4G32760, AT3G12385, AT3G48800, AT2G37650, AT2G03740, PEI1,
AT4G10940, AT1G34630, AT2G29020, AT1G50440, SK13, AT4G18920, AT1G80530, AT4G32920, PRA1.A2, AT3G58060, PIF4, ATH13, AT4G09432, CLPB3, AT4G39130, AT4G33890, AT3G54460, AT1G19980, EB1B, AT5G42290, SPDS1, WRKY7, TUB7, AT4G17940, MIR168a,
NAD-ME2, HVA22B, AT1G48830, AT5G18450, PIL2, GTL1, AT3G11150, PYL2, RHL2, AT1G75490, AAPT1, RPT1A, UVI4, AT3G03550, UMAMIT20, MYB77, DIP2, INT1, AT3G50380, VPS35A, AT1G13820, AT2G01422, CBL1, AT3G48810, AT1G11970,
AT3G12320, ABI5, AT3G59020, AT2G20250, AT4G37895, AT4G14300, AT1G48840, AT5G39570, AFP2, AT2G05160, AT5G14500, GolS2, FLC, SEP1, AT2G33510, NDPK3, AT4G16146, AT1G67785, AT2G46550, AT3G12012, IAA7, AT4G33080, AT4G14270, RVE8, TRZ1,
AT3G09000, DEK1, PIN4, AT4G17720, AT1G78560, AT2G41990, AT1G52710, AAE7, NTMC2T6.2, COL2, AT4G23910, AT4G13245, AT5G05965
